C5-Branched dibasic acid metabolism - Halalkaliarchaeum desulfuricum
KEGG pathway hdf00660
Organism: Halalkaliarchaeum desulfuricum (Prokaryotes > Archaea > Methanobacteriota > Halalkaliarchaeum)
Genes are placed on KEGG's reference pathway by orthology. The organism may not use every step.
Class: Metabolism > Carbohydrate metabolism

## Isoleucine biosynthesis, pyruvate => 2-oxobutanoate (module M00535, complete in this genome)
(1) Pyruvate => (R)-2-Methylmalate. Acetyl-CoA + Pyruvate + H2O <=> (R)-2-Methylmalate + CoA (R07399, EC 2.3.3.21). Catalysed by (R)-citramalate synthase: leuA (AArcSl_1959).
(2) (R)-2-Methylmalate <=> 2-Methylmaleate. (R)-2-Methylmalate <=> 2-Methylmaleate + H2O (R03896, EC 4.2.1.35). Catalysed by 3-isopropylmalate/(R)-2-methylmalate dehydratase large subunit: leuC (AArcSl_2662); 3-isopropylmalate/(R)-2-methylmalate dehydratase small subunit: leuD (AArcSl_2661).
(3) 2-Methylmaleate <=> D-erythro-3-Methylmalate. 2-Methylmaleate + H2O <=> D-erythro-3-Methylmalate (R03898, EC 4.2.1.35). Catalysed by 3-isopropylmalate/(R)-2-methylmalate dehydratase large subunit: leuC; 3-isopropylmalate/(R)-2-methylmalate dehydratase small subunit: leuD.
(4) D-erythro-3-Methylmalate <=> 2-Oxobutanoate. 2-Oxobutanoate + CO2 + NADH + H+ <=> D-erythro-3-Methylmalate + NAD+ (R00994, EC 1.1.1.85). Catalysed by 3-isopropylmalate dehydrogenase: leuB (AArcSl_2660).

## Further reactions
- Pyruvate => (S)-2-Acetolactate. (S)-2-Acetolactate + CO2 <=> 2 Pyruvate (R00226, EC 2.2.1.6). Catalysed by acetolactate synthase I/II/III large subunit: ilvB (AArcSl_2666); acetolactate synthase I/III small subunit: ilvH (AArcSl_2665).
- Itaconate <=> Itaconyl-CoA. ATP + Itaconate + CoA <=> ADP + Orthophosphate + Itaconyl-CoA (R02404, EC 6.2.1.5). Catalysed by succinyl-CoA synthetase alpha subunit: sucD (AArcSl_1161); succinyl-CoA synthetase beta subunit: sucC (AArcSl_1162).

## Modules complete in this genome
- Isoleucine biosynthesis, pyruvate => 2-oxobutanoate (M00535)
